S-adenosyl-L-methionine biosynthesis in Mustela putorius furo

Class: Amino-acid biosynthesis. Proteins placed by automatic annotation (unreviewed entries).

Sub-pathway: S-adenosyl-L-methionine from L-methionine
Step 1 of 1: methionine adenosyltransferase (EC 2.5.1.6). Genes: G9K9R5, G9K9R6, MAT1A (M3XWU1), MAT2A (M3YC06)
  L-methionine + ATP + H2O = S-adenosyl-L-methionine + phosphate + diphosphate [RHEA:21080]

Not placed at a step:
Other members. Genes: G9K9R7, G9L1Z7, MAT2B (M3YP34)
